Myo-inositol biosynthesis in Bathycoccus prasinos

Class: Polyol metabolism. Proteins placed by automatic annotation (unreviewed entries).

Sub-pathway: myo-inositol from D-glucose 6-phosphate
Step 1 of 2: inositol-3-phosphate synthase (EC 5.5.1.4). Genes: Bathy14g01910 (K8F488)
  D-glucose 6-phosphate = 1D-myo-inositol 3-phosphate [RHEA:10716]
Step 2 of 2: inositol-phosphate phosphatase (EC 3.1.3.25). Genes: Bathy02g00790 (K8EB12), Bathy03g05420 (K8ETE0)
  a myo-inositol phosphate + H2O = myo-inositol + phosphate [RHEA:24056]
